Pyruvate fermentation to lactate in Opisthorchis viverrini

Class: Fermentation. Proteins placed by automatic annotation (unreviewed entries).

Sub-pathway: (S)-lactate from pyruvate
Step 1 of 1: L-lactate dehydrogenase (EC 1.1.1.27). Genes: T265_09047 (A0A074Z6Z4), T265_09045 (A0A075A688), X801_10295 (A0A1S8WHI6), X801_01309 (A0A1S8X7Y0), X801_01310 (A0A1S8X8L8)
  (S)-lactate + NAD(+) = pyruvate + NADH + H(+) [RHEA:23444]

Not placed at a step:
Other members. Genes: X801_01311 (A0A1S8X7U6)
